Organism: Calamus simplicifolius
Source: MapMan bin assignment (PLAZA 5.0)

Sensor (2):
CALSI_Maker00049306, CALSI_Maker00042685

Signal transduction factor (8):
CALSI_Maker00032874, CALSI_Maker00035493, CALSI_Maker00013965, CALSI_Maker00010290, CALSI_Maker00023111, CALSI_Maker00008579, CALSI_Maker00012860, CALSI_Maker00009992

IRT1-ubiquitin ligase (1):
CALSI_Maker00030624

Regulator (8):
CALSI_Maker00015704, CALSI_Maker00017149, CALSI_Maker00020943, CALSI_Maker00027444, CALSI_Maker00043856, CALSI_Maker00044248, CALSI_Maker00049267, CALSI_Maker00050978

Regulator (1):
CALSI_Maker00026352

BHLH-Ib-class regulator (1):
CALSI_Maker00025644

BHLH-IVa-class regulator (7):
CALSI_Maker00028995, CALSI_Maker00031195, CALSI_Maker00036903, CALSI_Maker00041657, CALSI_Maker00041663, CALSI_Maker00049875, CALSI_Maker00049879

MapMan bin: Nutrient uptake > metal homeostasis > iron > regulation
Identifier: 25.4.2.1
Parent bin: Nutrient uptake > metal homeostasis > iron
Child terms with annotated genes: Nutrient uptake > metal homeostasis > iron > regulation > iron-binding sensor (HRZ/BRUTUS) (2); Nutrient uptake > metal homeostasis > iron > regulation > signal transduction factor (PRI1) (8); Nutrient uptake > metal homeostasis > iron > regulation > IRT1-ubiquitin ligase (IDF1) (1); Nutrient uptake > metal homeostasis > iron > regulation > iron homeostasis regulator (POPEYE) (8); Nutrient uptake > metal homeostasis > iron > regulation > iron uptake regulator (FIT) (1); Nutrient uptake > metal homeostasis > iron > regulation > bHLH-Ib-class iron/copper homeostasis regulator (1); Nutrient uptake > metal homeostasis > iron > regulation > bHLH-IVa-class iron homeostasis regulator (7)
